Organism: Profundibacter amoris. Proteins placed by automatic annotation (unreviewed entries).

Sub-pathway: L-valine from pyruvate
Step 1 of 4: acetolactate synthase (EC 2.2.1.6). Genes: BAR1_09775 (A0A347UH66), BAR1_09780 (A0A347UH67)
  2 pyruvate + H(+) = (2S)-2-acetolactate + CO2 [RHEA:25249]
Step 2 of 4: ketol-acid reductoisomerase (NADP(+)) (EC 1.1.1.86); ketol-acid reductoisomerase [NAD(P)(+)] (EC 1.1.1.383). Genes: ilvC (BAR1_13565, A0A347UJ34)
  (2R)-2,3-dihydroxy-3-methylbutanoate + NADP(+) = (2S)-2-acetolactate + NADPH + H(+) [RHEA:22068]
  (2R,3R)-2,3-dihydroxy-3-methylpentanoate + NADP(+) = (S)-2-ethyl-2-hydroxy-3-oxobutanoate + NADPH + H(+) [RHEA:13493]
Step 3 of 4: dihydroxy-acid dehydratase (EC 4.2.1.9). Genes: ilvD (BAR1_16670, A0A347UKP4)
  (2R,3R)-2,3-dihydroxy-3-methylpentanoate = (S)-3-methyl-2-oxopentanoate + H2O [RHEA:27694]
  (2R)-2,3-dihydroxy-3-methylbutanoate = 3-methyl-2-oxobutanoate + H2O [RHEA:24809]
Step 4 of 4: branched-chain-amino-acid transaminase (EC 2.6.1.42). Genes: ilvE (BAR1_02915, A0A347UDP3)
  L-isoleucine + 2-oxoglutarate = (S)-3-methyl-2-oxopentanoate + L-glutamate [RHEA:24801]
  L-valine + 2-oxoglutarate = 3-methyl-2-oxobutanoate + L-glutamate [RHEA:24813]
  L-leucine + 2-oxoglutarate = 4-methyl-2-oxopentanoate + L-glutamate [RHEA:18321]

Pathway: L-valine biosynthesis (amino-acid biosynthesis) in Profundibacter amoris.
